MapMan bin: Protein biosynthesis > organelle machinery > mitochondrial ribosome > small ribosomal subunit proteome > component mtRPS15
Species: Magnolia biondii
Database: MapMan bin assignment (PLAZA 5.0)
Identifier: 17.7.1.2.13
Parent bin: Protein biosynthesis > organelle machinery > mitochondrial ribosome > small ribosomal subunit proteome

Genes assigned to this bin (1):
- MBI14_g15650_MAGBIO
